# Citrate cycle (TCA cycle) - Sphingobium wenxiniae
KEGG pathway sbd00020
Organism: Sphingobium wenxiniae (Prokaryotes > Bacteria > Alphaproteobacteria > Sphingobium)
The steps and any description are KEGG's general ones. This genome's genes are matched to them by orthology.
Class: Metabolism > Carbohydrate metabolism

The citrate cycle (TCA cycle, Krebs cycle) is an important aerobic pathway for the final steps of the oxidation of carbohydrates and fatty acids. The cycle starts with acetyl-CoA, the activated form of acetate, derived from glycolysis and pyruvate oxidation for carbohydrates and from beta oxidation of fatty acids. The two-carbon acetyl group in acetyl-CoA is transferred to the four-carbon compound of oxaloacetate to form the six-carbon compound of citrate. In a series of reactions two carbons in citrate are oxidized to CO2 and the reaction pathway supplies NADH for use in the oxidative phosphorylation and other metabolic processes. The pathway also supplies important precursor metabolites including 2-oxoglutarate. At the end of the cycle the remaining four-carbon part is transformed back to oxaloacetate. According to the genome sequence data, many organisms seem to lack genes for the full cycle, but contain genes for specific segments.

[Citrate cycle (TCA cycle, Krebs cycle) (module M00009, complete in this genome)]
1. Acetyl-CoA + Oxaloacetate <=> Citrate. Citrate + CoA <=> Acetyl-CoA + H2O + Oxaloacetate (R00351, EC 2.3.3.1). Catalysed by citrate synthase: gltA (ATN00_16690).
2. Citrate <=> Isocitrate. Citrate <=> cis-Aconitate + H2O (R01325, EC 4.2.1.3). Catalysed by aconitate hydratase: ATN00_10810. Then: Isocitrate <=> cis-Aconitate + H2O (R01900, EC 4.2.1.3). Catalysed by aconitate hydratase: ATN00_10810. Alternatively: Citrate <=> Isocitrate (R01324, EC 4.2.1.3). Catalysed by aconitate hydratase: ATN00_10810.
3. Isocitrate => 2-Oxoglutarate. Isocitrate + NADP+ <=> Oxalosuccinate + NADPH + H+ (R01899, EC 1.1.1.42). Catalysed by isocitrate dehydrogenase: ATN00_08535. Then: Oxalosuccinate <=> 2-Oxoglutarate + CO2 (R00268, EC 1.1.1.42). Catalysed by isocitrate dehydrogenase: ATN00_08535. Alternatively: Isocitrate + NADP+ <=> 2-Oxoglutarate + CO2 + NADPH + H+ (R00267, EC 1.1.1.42). Catalysed by isocitrate dehydrogenase: ATN00_08535.
4. 2-Oxoglutarate + Enzyme N6-(lipoyl)lysine => [Dihydrolipoyllysine-residue succinyltransferase] S-succinyldihydrolipoyllysine. 2-Oxoglutarate + Thiamin diphosphate <=> 3-Carboxy-1-hydroxypropyl-ThPP + CO2 (R00621, EC 1.2.4.2). Catalysed by 2-oxoglutarate dehydrogenase E1 component: sucA (ATN00_19015). Then: 3-Carboxy-1-hydroxypropyl-ThPP + Enzyme N6-(lipoyl)lysine <=> [Dihydrolipoyllysine-residue succinyltransferase] S-succinyldihydrolipoyllysine + Thiamin diphosphate (R03316, EC 1.2.4.2). Catalysed by 2-oxoglutarate dehydrogenase E1 component: sucA. Alternatively: 2-Oxoglutarate + Enzyme N6-(lipoyl)lysine <=> [Dihydrolipoyllysine-residue succinyltransferase] S-succinyldihydrolipoyllysine + CO2 (R01700, EC 1.2.4.2). Catalysed by 2-oxoglutarate dehydrogenase E1 component: sucA.
5. [Dihydrolipoyllysine-residue succinyltransferase] S-succinyldihydrolipoyllysine <=> Succinyl-CoA + Enzyme N6-(dihydrolipoyl)lysine. Succinyl-CoA + Enzyme N6-(dihydrolipoyl)lysine <=> CoA + [Dihydrolipoyllysine-residue succinyltransferase] S-succinyldihydrolipoyllysine (R02570, EC 2.3.1.61). Catalysed by 2-oxoglutarate dehydrogenase E2 component (dihydrolipoamide succinyltransferase): ATN00_19010.
6. Enzyme N6-(dihydrolipoyl)lysine <=> Enzyme N6-(lipoyl)lysine. Enzyme N6-(dihydrolipoyl)lysine + NAD+ <=> Enzyme N6-(lipoyl)lysine + NADH + H+ (R07618, EC 1.8.1.4). Catalysed by dihydrolipoyl dehydrogenase: ATN00_14280, ATN00_19005.
7. Succinyl-CoA <=> Succinate. ATP + Succinate + CoA <=> ADP + Orthophosphate + Succinyl-CoA (R00405, EC 6.2.1.5). Catalysed by succinyl-CoA synthetase alpha subunit: ATN00_19020; succinyl-CoA synthetase beta subunit: sucC (ATN00_17840). Alternatively: Succinyl-CoA + Acetate <=> Acetyl-CoA + Succinate (R10343, EC 2.8.3.18). Catalysed by succinyl-CoA:acetate CoA-transferase: ATN00_14495.
8. Succinate <=> Fumarate. Quinone + Succinate <=> Hydroquinone + Fumarate (R02164, EC 1.3.5.1). Catalysed by succinate dehydrogenase flavoprotein subunit: ATN00_18220; succinate dehydrogenase iron-sulfur subunit: ATN00_19040; succinate dehydrogenase cytochrome b subunit: ATN00_18230; succinate dehydrogenase membrane anchor subunit: ATN00_18225.
9. Fumarate <=> (S)-Malate. (S)-Malate <=> Fumarate + H2O (R01082, EC 4.2.1.2). Catalysed by fumarate hydratase, class I: ATN00_06375; fumarate hydratase, class II: ATN00_16400.
10. (S)-Malate <=> Oxaloacetate. (S)-Malate + NAD+ <=> Oxaloacetate + NADH + H+ (R00342, EC 1.1.1.37). Catalysed by malate dehydrogenase: ATN00_19025.

[Pyruvate oxidation, pyruvate => acetyl-CoA (module M00307, complete in this genome)]
1. Pyruvate + Thiamin diphosphate => 2-(alpha-Hydroxyethyl)thiamine diphosphate. Pyruvate + Thiamin diphosphate <=> 2-(alpha-Hydroxyethyl)thiamine diphosphate + CO2 (R00014, EC 1.2.4.1). Catalysed by pyruvate dehydrogenase E1 component subunit alpha: ATN00_16170; pyruvate dehydrogenase E1 component subunit beta: ATN00_16165.
2. 2-(alpha-Hydroxyethyl)thiamine diphosphate + Enzyme N6-(lipoyl)lysine <=> [Dihydrolipoyllysine-residue acetyltransferase] S-acetyldihydrolipoyllysine + Thiamin diphosphate (R03270, EC 1.2.4.1). Catalysed by pyruvate dehydrogenase E1 component subunit alpha: ATN00_16170; pyruvate dehydrogenase E1 component subunit beta: ATN00_16165.
3. [Dihydrolipoyllysine-residue acetyltransferase] S-acetyldihydrolipoyllysine <=> Acetyl-CoA + Enzyme N6-(dihydrolipoyl)lysine. Acetyl-CoA + Enzyme N6-(dihydrolipoyl)lysine <=> CoA + [Dihydrolipoyllysine-residue acetyltransferase] S-acetyldihydrolipoyllysine (R02569, EC 2.3.1.12). Catalysed by pyruvate dehydrogenase E2 component (dihydrolipoyllysine-residue acetyltransferase): ATN00_14290.
  Alternative to steps 1-3: Pyruvate => Acetyl-CoA. Pyruvate + CoA + NAD+ <=> Acetyl-CoA + CO2 + NADH + H+ (R00209, EC 1.2.1.104). Catalysed by pyruvate dehydrogenase E1 component subunit alpha: ATN00_16170; pyruvate dehydrogenase E1 component subunit beta: ATN00_16165; dihydrolipoyl dehydrogenase: ATN00_14280, ATN00_19005; pyruvate dehydrogenase E2 component (dihydrolipoyllysine-residue acetyltransferase): ATN00_14290.
4. Enzyme N6-(dihydrolipoyl)lysine <=> Enzyme N6-(lipoyl)lysine. Reaction R07618 (ATN00_14280, ATN00_19005), as in step 6 of module M00009.

[Further reactions]
  Oxaloacetate => Phosphoenolpyruvate. ATP + Oxaloacetate <=> ADP + Phosphoenolpyruvate + CO2 (R00341, EC 4.1.1.49). Catalysed by phosphoenolpyruvate carboxykinase (ATP): ATN00_05750, ATN00_15015.

[Compounds on the reference map, across all species]
Pyruvate; Acetyl-CoA; 2-Oxoglutarate; Oxaloacetate; Succinate; Thiamin diphosphate; Phosphoenolpyruvate; Succinyl-CoA; Fumarate; (S)-Malate; Citrate; Isocitrate; cis-Aconitate; 2-(alpha-Hydroxyethyl)thiamine diphosphate; Oxalosuccinate; 3-Carboxy-1-hydroxypropyl-ThPP; Enzyme N6-(lipoyl)lysine; Enzyme N6-(dihydrolipoyl)lysine; [Dihydrolipoyllysine-residue succinyltransferase] S-succinyldihydrolipoyllysine; [Dihydrolipoyllysine-residue acetyltransferase] S-acetyldihydrolipoyllysine

[Modules complete in this genome]
  Citrate cycle, first carbon oxidation, oxaloacetate => 2-oxoglutarate (M00010)
  Citrate cycle, second carbon oxidation, 2-oxoglutarate => oxaloacetate (M00011)
  Gluconeogenesis, oxaloacetate => fructose-6P (M00003)
  Citrate cycle (TCA cycle, Krebs cycle) (M00009)
  Pyruvate oxidation, pyruvate => acetyl-CoA (M00307)

[Related pathways]
  Glycolysis / Gluconeogenesis; Ascorbate and aldarate metabolism; Fatty acid biosynthesis; Fatty acid degradation; Oxidative phosphorylation; Arginine biosynthesis; Alanine, aspartate and glutamate metabolism; Valine, leucine and isoleucine degradation; Tyrosine metabolism; D-Amino acid metabolism; Glyoxylate and dicarboxylate metabolism
